ecModel_batch_curated (Yeast-Species-GEMs, ec_Lachancea_fermentati_GEM): genome-scale metabolic model of Lachancea fermentati
The Consensus Genome-Scale Metabolic Model of Yeast

The model has 6486 reactions, 3229 metabolites and 996 genes. Metabolites by compartment: cytoplasm 1267, mitochondrion 333, endoplasmic reticulum membrane 275, extracellular 266, lipid particle 170, mitochondrial membrane 145, endoplasmic reticulum 144, cell envelope 129, peroxisome 126, Golgi membrane 87, vacuolar membrane 86, nucleus 85, Golgi 61, vacuole 55.

Subsystems (reactions, genes):
- Reactions with no subsystem: 3516, 670
- Biosynthesis of secondary metabolites: 824, 256
- Glycerophospholipid metabolism: 794, 33
- Exchange and demand reactions: 495, 0
- Glycerolipid metabolism: 443, 26
- Biosynthesis of antibiotics: 441, 186
- Biosynthesis of amino acids: 237, 101
- Phosphatidylinositol signaling system: 228, 20
- Carbon metabolism: 213, 89
- Inositol phosphate metabolism: 198, 19
- Fatty acid degradation: 137, 16
- Fatty acid metabolism: 136, 17
- Gluconeogenesis: 131, 50
- Glycolysis: 131, 50
- Steroid biosynthesis: 131, 21
- Peroxisome: 124, 19
- 2-Oxocarboxylic acid metabolism: 120, 31
- Purine metabolism: 115, 50
- Pyrimidine metabolism: 87, 29
- Terpenoid backbone biosynthesis: 84, 14
- Sphingolipid metabolism: 78, 10
- Biosynthesis of unsaturated fatty acids: 73, 8
- Glyoxylate and dicarboxylate metabolism: 70, 28
- Cysteine and methionine metabolism: 67, 35
- Pyruvate metabolism: 64, 44
- Tyrosine metabolism: 64, 21
- Citrate cycle (TCA cycle): 64, 28
- Valine, leucine and isoleucine degradation: 59, 18
- Glycine, serine and threonine metabolism: 59, 35
- Fatty acid biosynthesis: 59, 8
- One carbon pool by folate: 48, 19
- Amino sugar and nucleotide sugar metabolism: 47, 22
- Glutathione metabolism: 47, 20
- Alanine, aspartate and glutamate metabolism: 43, 25
- Phenylalanine, tyrosine and tryptophan biosynthesis: 42, 19
- Arginine and proline metabolism: 41, 18
- Nicotinate and nicotinamide metabolism: 40, 21
- Pentose phosphate pathway: 39, 19
- Starch and sucrose metabolism: 39, 28
- Aminoacyl-tRNA biosynthesis: 39, 37
- Arginine biosynthesis: 36, 17
- MAPK signaling pathway - yeast: 36, 16
- Tryptophan metabolism: 35, 22
- Fructose and mannose metabolism: 35, 18
- Fatty acid elongation: 35, 5
- Valine, leucine and isoleucine biosynthesis: 34, 11
- Galactose metabolism: 34, 16
- Propanoate metabolism: 33, 24
- Lysine biosynthesis: 32, 14
- Autophagy - yeast: 32, 12
- Pantothenate and CoA biosynthesis: 31, 17
- Phenylalanine metabolism: 30, 16
- Endocytosis: 24, 2
- Sulfur metabolism: 19, 34
- Lysine degradation: 19, 14
- Histidine metabolism: 19, 13
- beta-Alanine metabolism: 18, 16
- Phosphonate and phosphinate metabolism: 18, 3
- Phagosome: 18, 17
- Butanoate metabolism: 17, 9
- Selenocompound metabolism: 16, 12
- Pentose and glucuronate interconversions: 16, 14
- Oxidative phosphorylation: 16, 55
- Mitophagy - yeast: 16, 1
- AGE-RAGE signaling pathway in diabetic complications: 16, 1
- Porphyrin and chlorophyll metabolism: 14, 13
- Folate biosynthesis: 13, 8
- Ubiquinone and other terpenoid-quinone biosynthesis: 13, 11
- Thiamine metabolism: 13, 9
- Glycosylphosphatidylinositol (GPI)-anchor biosynthesis: 12, 8
- Longevity regulating pathway - multiple species: 11, 9
- Riboflavin metabolism: 10, 10
- ABC transporters: 10, 2
- Vitamin B6 metabolism: 9, 4
- Biotin metabolism: 9, 5
- RNA degradation: 8, 4
- Autophagy - other: 8, 2
- C5-Branched dibasic acid metabolism: 7, 3
- Synthesis and degradation of ketone bodies: 6, 2
- Meiosis - yeast: 5, 9
- Nitrogen metabolism: 4, 4
- Monobactam biosynthesis: 3, 3
- Sesquiterpenoid and triterpenoid biosynthesis: 3, 2
- Atrazine degradation: 2, 2
- Various types of N-glycan biosynthesis: 2, 8
- Other types of O-glycan biosynthesis: 2, 11
- N-Glycan biosynthesis: 2, 2
- Carbapenem biosynthesis: 2, 2
- Taurine and hypotaurine metabolism: 2, 2
- Cell cycle - yeast: 1, 3
- Mannose type O-glycan biosynthesis: 1, 4

Biomass reaction biomass pseudoreaction: 55.3 ATP + 55.3 H2O + lipid + protein + carbohydrate + RNA + DNA + cofactor + ion => 55.3 ADP + biomass + 55.3 H+ + 55.3 phosphate